Organism: Aegilops tauschii
Source: MapMan bin assignment (PLAZA 5.0)

Genes assigned to this bin (2):
- AET6Gv20249000
- AET2Gv20863500

MapMan bin: Cell cycle organisation > DNA replication > initiation > replicated DNA checkpoint protein (TopBP1)
Identifier: 13.2.2.4
Parent bin: Cell cycle organisation > DNA replication > initiation
